Organism: Solanum tuberosum
Source: MapMan bin assignment (PLAZA 5.0)

Genes assigned to this bin (1):
- PGSC0003DMG400029872

MapMan bin: Enzyme classification > EC_2 transferases > EC_2.6 transferase transferring nitrogenous group
Identifier: 50.2.6
Parent bin: Enzyme classification > EC_2 transferases
